Organism: Beta vulgaris
Source: MapMan bin assignment (PLAZA 5.0)

Genes assigned to this bin (9):
EL10Ac8g20398, EL10Ac8g20155, EL10Ac8g20154, EL10Ac8g20150, EL10Ac8g19567, EL10Ac8g20152, EL10Ac8g20151, EL10Ac4g07853, EL10Ac7g17936

MapMan bin: Protein modification > phosphorylation > CMGC protein kinase superfamily > protein kinase (RCK)
Identifier: 18.4.3.7
Parent bin: Protein modification > phosphorylation > CMGC protein kinase superfamily
